L-lysine biosynthesis via DAP pathway in Cytospora leucostoma

Class: Amino-acid biosynthesis. Proteins placed by automatic annotation (unreviewed entries).

Sub-pathway: (S)-tetrahydrodipicolinate from L-aspartate
Step 2 of 4: aspartate-semialdehyde dehydrogenase (EC 1.2.1.11). Genes: VPNG_03597 (A0A423XCZ4)
  L-aspartate 4-semialdehyde + phosphate + NADP(+) = 4-phospho-L-aspartate + NADPH + H(+) [RHEA:24284]
